# Fructose and mannose metabolism - Campylobacter devanensis
KEGG pathway cdev00051
Organism: Campylobacter devanensis (Prokaryotes > Bacteria > Campylobacterota > Campylobacter)
The steps and any description are KEGG's general ones. This genome's genes are matched to them by orthology.
Class: Metabolism > Carbohydrate metabolism

GDP-D-Rha biosynthesis, GDP-Man => GDP-D-Rha (module M01018, partly present):
1. GDP-mannose => GDP-4-dehydro-6-deoxy-D-mannose. Reaction R00888. No gene is listed for this step.
2. GDP-4-dehydro-6-deoxy-D-mannose <=> GDP-6-deoxy-D-mannose. GDP-6-deoxy-D-mannose + NAD+ <=> GDP-4-dehydro-6-deoxy-D-mannose + NADH + H+ (R03397, EC 1.1.1.281). Catalysed by GDP-4-dehydro-6-deoxy-D-mannose reductase: CIGN_0118. Alternatively: GDP-6-deoxy-D-mannose + NADP+ <=> GDP-4-dehydro-6-deoxy-D-mannose + NADPH + H+ (R03399, EC 1.1.1.281). Catalysed by GDP-4-dehydro-6-deoxy-D-mannose reductase: CIGN_0118.

Further reactions:
- D-Mannose 6-phosphate <=> D-Mannose 1-phosphate (R01818, EC 5.4.2.8). Catalysed by phosphomannomutase / phosphoglucomutase: CIGN_1026.
- D-Fructose 1,6-bisphosphate => D-Fructose 6-phosphate. D-Fructose 1,6-bisphosphate + H2O <=> D-Fructose 6-phosphate + Orthophosphate (R00762, EC 3.1.3.11). Catalysed by fructose-1,6-bisphosphatase I: fbp (CIGN_0998).
- D-Fructose 1,6-bisphosphate <=> D-Glyceraldehyde 3-phosphate. D-Fructose 1,6-bisphosphate <=> Glycerone phosphate + D-Glyceraldehyde 3-phosphate (R01068, EC 4.1.2.13). Catalysed by fructose-bisphosphate aldolase, class II: fbaA (CIGN_0654).
- D-Glyceraldehyde 3-phosphate <=> Glycerone phosphate (R01015, EC 5.3.1.1). Catalysed by triosephosphate isomerase (TIM): tpiA (CIGN_1492).
- D-Fructose 1-phosphate <=> Glycerone phosphate + D-Glyceraldehyde (R02568, EC 4.1.2.13). Catalysed by fructose-bisphosphate aldolase, class II: fbaA.
- L-Fuculose 1-phosphate => (S)-Lactaldehyde + Glycerone phosphate. L-Fuculose 1-phosphate <=> Glycerone phosphate + (S)-Lactaldehyde (R02262, EC 4.1.2.17). Catalysed by L-fuculose-phosphate aldolase: CIGN_0512.
- D-Allose 6-phosphate <=> D-Allulose 6-phosphate (R09030, EC 5.3.1.6). Catalysed by ribose 5-phosphate isomerase B: rpiB (CIGN_0694).
